Pathway: Lysine degradation - Alcaligenes ammonioxydans
KEGG pathway aamm00310
Organism: Alcaligenes ammonioxydans (Prokaryotes > Bacteria > Betaproteobacteria > Alcaligenes)
Genes are placed on KEGG's reference pathway by orthology. The organism may not use every step.
Class: Metabolism > Amino acid metabolism

Reactions:
5-Oxopentanoate <=> Glutarate. 5-Oxopentanoate + NAD+ + H2O <=> Glutarate + NADH + H+ (R02401, EC 1.2.1.20). Catalysed by succinate-semialdehyde dehydrogenase / glutarate-semialdehyde dehydrogenase: FE795_12850, FE795_16790.
Glutarate => Glutaryl-CoA. Glutarate + Succinyl-CoA <=> Glutaryl-CoA + Succinate (R13035, EC 2.8.3.-). Catalysed by glutaryl-CoA transferase: FE795_01715.
Glutaryl-CoA => Crotonoyl-CoA. Glutaryl-CoA + Electron-transferring flavoprotein <=> Crotonoyl-CoA + Reduced electron-transferring flavoprotein + CO2 (R02488, EC 1.3.8.6). Catalysed by glutaryl-CoA dehydrogenase: FE795_03480.
Crotonoyl-CoA => (S)-3-Hydroxybutanoyl-CoA. (S)-3-Hydroxybutanoyl-CoA <=> Crotonoyl-CoA + H2O (R03026, EC 4.2.1.17). Catalysed by enoyl-CoA hydratase: FE795_15435; 3-hydroxyacyl-CoA dehydrogenase / enoyl-CoA hydratase / 3-hydroxybutyryl-CoA epimerase: FE795_16810.
(S)-3-Hydroxybutanoyl-CoA <=> Acetoacetyl-CoA. (S)-3-Hydroxybutanoyl-CoA + NAD+ <=> Acetoacetyl-CoA + NADH + H+ (R01975, EC 1.1.1.35). Catalysed by 3-hydroxyacyl-CoA dehydrogenase / enoyl-CoA hydratase / 3-hydroxybutyryl-CoA epimerase: FE795_16810.
Acetoacetyl-CoA => Acetyl-CoA. 2 Acetyl-CoA <=> CoA + Acetoacetyl-CoA (R00238, EC 2.3.1.9). Catalysed by acetyl-CoA C-acetyltransferase: FE795_00610, FE795_09775, FE795_12945, FE795_16805.
Delta1-Piperideine-2-carboxylate => L-Pipecolate. L-Pipecolate + NADP+ <=> Delta1-Piperideine-2-carboxylate + NADPH + H+ (R02203, EC 1.5.1.1). Catalysed by 1-piperideine-2-carboxylate/1-pyrroline-2-carboxylate reductase [NAD(P)H]: FE795_13800.
L-Pipecolate => (S)-2,3,4,5-Tetrahydropyridine-2-carboxylate. (S)-2,3,4,5-Tetrahydropyridine-2-carboxylate <=> L-Pipecolate (R08414). Catalysed by L-pipecolate oxidase: FE795_13635.
L-2-Aminoadipate 6-semialdehyde <=> L-2-Aminoadipate (R13037). Catalysed by L-aminoadipate-semialdehyde dehydrogenase: FE795_13630.
2-Oxoadipate => (R)-2-Hydroxyglutarate. 2-Oxoadipate + Oxygen <=> (R)-2-Hydroxyglutarate + CO2 (R13011, EC 1.13.11.93). Catalysed by 2-oxoadipate dioxygenase/decarboxylase: FE795_13640.
[Dihydrolipoyllysine-residue succinyltransferase] S-glutaryldihydrolipoyllysine => Glutaryl-CoA. Glutaryl-CoA + Enzyme N6-(dihydrolipoyl)lysine <=> CoA + [Dihydrolipoyllysine-residue succinyltransferase] S-glutaryldihydrolipoyllysine (R02571, EC 2.3.1.61). Catalysed by 2-oxoglutarate dehydrogenase E2 component (dihydrolipoamide succinyltransferase): odhB (FE795_04910).
Enzyme N6-(dihydrolipoyl)lysine => Enzyme N6-(lipoyl)lysine. Enzyme N6-(dihydrolipoyl)lysine + NAD+ <=> Enzyme N6-(lipoyl)lysine + NADH + H+ (R07618, EC 1.8.1.4). Catalysed by dihydrolipoyl dehydrogenase: lpdA (FE795_04915), lpdA (FE795_09680), FE795_09720.
D-Lysine <=> 6-Amino-2-oxohexanoate. D-Lysine + 2-Oxo acid <=> 6-Amino-2-oxohexanoate + D-Amino acid (R02851, EC 2.6.1.21). Catalysed by D-alanine transaminase: FE795_01165.
Delta1-Piperideine-2-carboxylate => L-Pipecolate. L-Pipecolate + NAD+ <=> Delta1-Piperideine-2-carboxylate + NADH + H+ (R02201, EC 1.5.1.1). Catalysed by 1-piperideine-2-carboxylate/1-pyrroline-2-carboxylate reductase [NAD(P)H]: FE795_13800.
4-Trimethylammoniobutanal => 4-Trimethylammoniobutanoate. 4-Trimethylammoniobutanal + NAD+ + H2O <=> 4-Trimethylammoniobutanoate + NADH + H+ (R03283, EC 1.2.1.3). Catalysed by aldehyde dehydrogenase (NAD+): FE795_03425.
